Selenocysteinyl-tRNA(Sec) biosynthesis in Enterobius vermicularis

Class: Aminoacyl-tRNA biosynthesis. Proteins placed by automatic annotation (unreviewed entries).

Sub-pathway: selenocysteinyl-tRNA(Sec) from L-seryl-tRNA(Sec) (archaeal/eukaryal route)
Step 2 of 2: O-phospho-L-seryl-tRNA(Sec):L-selenocysteinyl-tRNA synthase (EC 2.9.1.2). Genes: EVEC_LOCUS6785 (A0A0N4V9Y7)
  O-phospho-L-seryl-tRNA(Sec) + selenophosphate + H2O = L-selenocysteinyl-tRNA(Sec) + 2 phosphate [RHEA:25041]
